EMBL GEMs Mycobacterium intermedium DSM 44049: Methylglyoxal Metabolism
Organism: Mycobacterium intermedium DSM 44049
5 reactions and 8 genes.
The model file names no subsystems; reactions are grouped by the subsystem or pathway that their identifiers have in BiGG, VMH, KEGG or MetaCyc, so a group may be only a fragment of its pathway.

reaction | equation | compartment | EC | gene rule | PMID
GLYOX: Hydroxyacylglutathione hydrolase | H2O + (R)-S-Lactoylglutathione → Reduced glutathione + H+ + D-Lactate | cytosol | 3.1.2.6 | WP_069421239.1 or WP_069421474.1 | -
LCARR: Lacaldehyde reductase (R-propane-1,2-diol forming) | H+ + D-Lactaldehyde + NADH ⇌ (R)-Propane-1,2-diol + NAD+ | cytosol | 1.1.1.77 | WP_069418243.1 | -
MGSA: Methylglyoxal synthase | Dihydroxyacetone phosphate → Methylglyoxal + Phosphate | cytosol | 4.2.3.3 | WP_069421220.1 (can also be spontaneous) | -
ALR2: Aldose reductase (methylglyoxal) | H+ + Methylglyoxal + NADPH → Acetol + NADP+ | cytosol | 1.1.1.- | WP_069418596.1 or WP_069419157.1 or WP_069419293.1 | -
LALDO3: L-Lactaldehyde:NADP+ 1-oxidoreductase | H+ + Methylglyoxal + NADPH → L-Lactaldehyde + NADP+ | cytosol | 1.2.1.49 | WP_069420213.1 | -

Genes: WP_069418596.1, WP_069419157.1, WP_069419293.1, WP_069421239.1, WP_069421474.1, WP_069420213.1, WP_069418243.1, WP_069421220.1